# Bacillus wiedmannii JAS08/1

Carbohydrate-active enzymes of this genome, by CAZy family (locus or protein name [GenBank protein]).
Taxonomy ID: 1890302
Lineage: cellular organisms; Bacteria; Bacillati; Bacillota; Bacilli; Caryophanales; Bacillaceae; Bacillus; Bacillus cereus group
Glycoside Hydrolases (GH) in 32 proteins; GlycosylTransferases (GT) in 52 proteins; Carbohydrate Esterases (CE) in 11 proteins; Auxiliary Activitys (AA) in 3 proteins; Carbohydrate-Binding Modules (CBM) in 15 proteins

GH1
  EXW45_20020 [QWH73488.1]
GH4
  EXW45_27485 (CelF) [QWH74864.1]
GH8
  EXW45_13820 [QWH72358.1]
GH13
  EXW45_03200 (TreC) [QWH70461.1]
  EXW45_06125 [QWH70967.1]
  EXW45_02150 [QWH70274.1]
  EXW45_21335 (MalL) [QWH73738.1]
  EXW45_18445 (AmyS) [QWH73198.1]
GH18
  EXW45_19825 [QWH73451.1]
GH18+CBM2
  EXW45_02225 [QWH70289.1]
GH23
  EXW45_08530 [QWH71421.1]
  EXW45_18735 [QWH73252.1]
  EXW45_18750 [QWH73255.1]
GH25
  EXW45_14420 [QWH72468.1]
  EXW45_18195 [QWH73153.1]
  EXW45_14495 [QWH72483.1]
  EXW45_18740 [QWH73253.1]
  EXW45_11670 [QWH71993.1]
  EXW45_19500 [QWH73390.1]
GH73
  EXW45_02295 [QWH70302.1]
GH78
  EXW45_11135 [QWH71902.1]
GH113
  EXW45_16805 [QWH72905.1]
GH126
  EXW45_27555 [QWH74878.1]
GH170
  EXW45_04250 [QWH70636.1]
  EXW45_04075 [QWH70604.1]
  EXW45_04105 [QWH70610.1]
GHnc
  EXW45_09875 [QWH71670.1]
GT1
  EXW45_10490 [QWH71781.1]
  EXW45_13675 [QWH72331.1]
  EXW45_14385 [QWH72462.1]
GT2
  EXW45_06360 [QWH71012.1]
  EXW45_06380 [QWH71016.1]
  EXW45_27775 [QWH74922.1]
  EXW45_19695 [QWH73425.1]
  EXW45_19660 [QWH73418.1]
  EXW45_11320 [QWH71935.1]
  EXW45_26125 [QWH74610.1]
  EXW45_27630 [QWH74893.1]
  EXW45_26145 [QWH74614.1]
  EXW45_28580 [QWH75074.1]
GT2+GT2
  EXW45_15480 [QWH75246.1]
  EXW45_15470 [QWH72667.1]
  EXW45_15485 [QWH72669.1]
  EXW45_02525 [QWH75143.1]
  EXW45_02540 [QWH75144.1]
  EXW45_09750 [QWH71646.1]
GT4
  EXW45_07935 (BshA) [QWH71314.1]
  EXW45_19670 [QWH73420.1]
  EXW45_26100 [QWH74605.1]
  EXW45_19685 [QWH73423.1]
  EXW45_19675 [QWH73421.1]
  EXW45_19700 [QWH73426.1]
  EXW45_19665 [QWH73419.1]
  EXW45_19680 [QWH73422.1]
  EXW45_19705 [QWH73427.1]
  EXW45_28545 [QWH75067.1]
  EXW45_25290 [QWH74473.1]
GT4+GT2
  EXW45_01630 [QWH70185.1]
GT5
  EXW45_25810 (GlgA) [QWH75312.1]
GT26
  EXW45_28540 [QWH75066.1]
  EXW45_14760 [QWH72534.1]
GT28
  EXW45_02555 [QWH70352.1]
  EXW45_19950 [QWH73475.1]
  EXW45_20785 (MurG) [QWH73637.1]
  EXW45_22570 (MurG) [QWH73972.1]
GT35
  EXW45_25805 (GlgP) [QWH74573.1]
GT51
  EXW45_02795 [QWH70381.1]
  EXW45_07530 [QWH71238.1]
  EXW45_05725 [QWH70897.1]
  EXW45_08005 [QWH71326.1]
  EXW45_11725 [QWH72003.1]
  EXW45_28310 [QWH75023.1]
GT87
  EXW45_26135 [QWH74612.1]
GT102
  EXW45_11325 [QWH71936.1]
GT119
  EXW45_20790 (SpovE) [QWH73638.1]
  EXW45_20980 (FtsW) [QWH73672.1]
  EXW45_22080 [QWH73877.1]
GT122
  EXW45_19690 [QWH73424.1]
CE4
  EXW45_02430 (PdaA) [QWH70329.1]
  EXW45_00870 (PdaB) [QWH70075.1]
  EXW45_09840 [QWH71663.1]
  EXW45_09905 [QWH71675.1]
  EXW45_09160 [QWH71539.1]
  EXW45_20260 [QWH73536.1]
  EXW45_15120 [QWH72602.1]
  EXW45_27460 [QWH74859.1]
  EXW45_19160 (PdaB) [QWH75268.1]
CE9
  EXW45_21550 (NagA) [QWH75284.1]
CE14
  EXW45_07930 (Bshb1) [QWH71313.1]
AA10
  EXW45_14545 [QWH72492.1]
AA10+CBM5
  EXW45_14380 [QWH72461.1]
  EXW45_12755 [QWH72182.1]
CBM34+GH13
  EXW45_21330 [QWH73737.1]
CBM41+CBM48+GH13
  EXW45_14070 (PulA) [QWH72405.1]
CBM48+GH13
  EXW45_25825 (GlgB) [QWH74576.1]
CBM50
  EXW45_07650 [QWH71261.1]
  EXW45_07685 [QWH71268.1]
  EXW45_23425 (ExsA) [QWH74135.1]
  EXW45_23585 (SpoviD) [QWH74167.1]
CBM50+CBM50
  EXW45_20040 [QWH73492.1]
CBM50+CBM50+GH18
  EXW45_19115 [QWH73321.1]
CBM68+CBM48+GH13
  EXW45_24975 (PulA) [QWH74416.1]